Organism: Corchorus capsularis

Inferred computationally, by protein orthology, from the curated rice pathway; names of forms and residue numbers follow that pathway's proteins.

Steps (the source gives no order; links and order are inferred where one step's product is used by another):

Step 1. expression of ICE1 homolog
Outputs: CCACVL1_10118
Location: nucleoplasm
Followed by: step 3, step 2

Step 2. expression of MYB15 homolog
Outputs: CCACVL1_02568
Location: nucleoplasm
Negative regulators: CCACVL1_10118
Followed by: step 3

Step 3. expression of CBF1 homolog
Outputs: CBF1 homolog
Location: nucleoplasm
Activated by: CCACVL1_10118
Negative regulators: CCACVL1_02568
Where:
  CBF1 homolog = any of CBF1 homolog (CCACVL1_09878), CCACVL1_09878, DREB1G (CCACVL1_09878)
Followed by: step 6, step 4

Step 4. expression of RAP2-1 homolog
Outputs: Homologues of RAP2.1 homolog
Location: nucleoplasm
Activated by: CBF1 homolog
Where:
  Homologues of RAP2.1 homolog = any of CCACVL1_14038, CCACVL1_26410

Step 5. expression of LOS2 homolog
Outputs: LOS2 homolog
Location: nucleoplasm
Where:
  LOS2 homolog = any of LOS2 homolog (CCACVL1_09946), CCACVL1_09946
Followed by: step 6

Step 6. expression of ZAT10 homolog
Outputs: Homologues of ZAT10 homolog
Location: nucleoplasm
Negative regulators: CBF1 homolog | LOS2 homolog
Where:
  Homologues of ZAT10 homolog = any of CCACVL1_26507, CCACVL1_17080

Step 7. expression of CTB1
Outputs: CCACVL1_02453
Location: nucleoplasm

Step 8. expression of FR6
Outputs: CCACVL1_15645
Location: nucleoplasm

Participating genes (10): CCACVL1_02453, CCACVL1_02568, CCACVL1_09878, CCACVL1_09946, CCACVL1_10118, CCACVL1_14038, CCACVL1_15645, CCACVL1_17080, CCACVL1_26410, CCACVL1_26507

These steps make up the pathway: Response to cold temperature
Plant Reactome R-CCP-8879007; GO: response to cold (GO:0009409)

Part of: Responses to stimuli: abiotic stimuli and stresses